PpGpp biosynthesis in Corynebacterium variabile

Class: Purine metabolism. Proteins placed by automatic annotation (unreviewed entries).

Sub-pathway: ppGpp from GTP
Step 1 of 2: GTP diphosphokinase (EC 2.7.6.5). Genes: CVAR292_00858 (A0A0X2NJ65)
  GTP + ATP = guanosine 3'-diphosphate 5'-triphosphate + AMP [RHEA:22088]
